# Ribosome biogenesis in eukaryotes - Pocillopora damicornis (lace coral)
KEGG pathway pdam03008
Organism: Pocillopora damicornis (lace coral) (Eukaryotes > Animals > other Eumetazoa > Cnidarians)
The steps and any description are KEGG's general ones. This genome's genes are matched to them by orthology.
Class: Genetic Information Processing > Translation

Ribosomes are the cellular factories responsible for making proteins. In eukaryotes, ribosome biogenesis involves the production and correct assembly of four rRNAs and about 80 ribosomal proteins. It requires hundreds of factors not present in the mature particle. In the absence of these proteins, ribosome biogenesis is stalled and cell growth is terminated even under optimal growth conditions. The primary pre-rRNA transcript is assembled into the 90S pre-ribosome, which contains both 40S and 60S assembly factors. Within this complex, the pre-rRNA is cleaved. pre-60S ribosomes are subjected to several sequential processing steps in the nucleoplasm involving numerous assembly intermediates before it is exported to the cytoplasm and matured into the 60S ribosomal subunit. The pre-40S ribosome is matured to the small ribosomal subunit in the cytoplasm by cleavage.

Genes
* 113676995: casein kinase II subunit beta [K03115]
* 113667521: casein kinase II subunit alpha-like [K03097; EC 2.7.11.1]
* 113681333: nucleolar protein 6-like [K14544]
* 113679292: ribosomal RNA-processing protein 7 homolog A-like [K14545]
* 113667297: WD repeat-containing protein 43-like [K14546]
* 113664700: U3 small nucleolar RNA-associated protein 4 homolog [K14548]
* 113686059: U3 small nucleolar RNA-associated protein 15 homolog [K14549]
* 113678354: HEAT repeat-containing protein 1-like [K14550]
* 113674659: WD repeat-containing protein 75-like [K14552]
* 113686859: U3 small nucleolar RNA-associated protein 18 homolog [K14553]
* 113674401: WD repeat-containing protein 36-like [K14554]
* 113674349: transducin beta-like protein 3 [K14555]
* 113671860: WD repeat-containing protein 3-like [K14556]
* 113671537: U3 small nucleolar RNA-associated protein 6 homolog [K14557]
* 113680366: periodic tryptophan protein 2 homolog isoform X1 [K14558]
* 113683576: U3 small nucleolar ribonucleoprotein protein MPP10-like [K14559]
* 113683046: U3 small nucleolar ribonucleoprotein protein IMP3-like [K14560]
* 113685952: U3 small nucleolar ribonucleoprotein protein IMP4-like [K14561]
* 113668802: rRNA 2'-O-methyltransferase fibrillarin-like [K14563; EC 2.1.1.-]
* 113668840: nucleolar protein 56-like [K14564]
* 113664250: nucleolar protein 58-like [K14565]
* 113679330: NHP2-like protein 1 [K12845]
* 113680412: H/ACA ribonucleoprotein complex subunit cbf5-like [K11131; EC 5.4.99.-]
* 113677593: H/ACA ribonucleoprotein complex subunit 2-like protein [K11129]
* 113683745: H/ACA ribonucleoprotein complex subunit 1-like [K11128]
* 113679066: rRNA-processing protein FCF1 homolog [K14566]
* 113668584: U3 small nucleolar RNA-associated protein 14 homolog A-like [K14567]
* 113686142: ribonuclease 3-like [K03685; EC 3.1.26.3]
* 113681679: ribosomal RNA small subunit methyltransferase NEP1-like [K14568; EC 2.1.1.260]
* 113668776: ribosome biogenesis protein BMS1 homolog [K14569]
* 113670312: RNA cytidine acetyltransferase-like [K14521; EC 2.3.1.-]
* 113673377: ribonucleases P/MRP protein subunit POP1-like isoform X1 [K01164; EC 3.1.26.5]
* 113677816: uncharacterized protein LOC113677816 [K14523; EC 3.1.26.5]
* 113675227: ribonuclease P protein subunit p29-like [K03538; EC 3.1.26.5]
* 113670268: ribonuclease P/MRP protein subunit POP5-like [K03537; EC 3.1.26.5]
* 113665408: ribonuclease P protein subunit p25-like protein [K14525; EC 3.1.26.5]
* 113669212: ribonuclease P protein subunit p20-like [K14527; EC 3.1.26.5]
* 113667995: ribonuclease P protein subunit p40-like [K14530; EC 3.1.26.5]
* 113671505: uncharacterized exonuclease C637.09-like [K14570; EC 3.1.-.-]
* 113678055: putative RNA exonuclease pqe-1 [K14570; EC 3.1.-.-]
* 113672929: oligoribonuclease, mitochondrial-like [K13288; EC 3.1.-.-]
* 113684377: 5'-3' exoribonuclease 1-like isoform X1 [K12618; EC 3.1.13.-]
* 113676530: nucleolar GTP-binding protein 1-like [K06943]
* 113667887: nucleolar GTP-binding protein 2-like [K14537]
* 113682259: guanine nucleotide-binding protein-like 3 homolog [K14538]
* 113681492: nuclear valosin-containing protein-like [K14571]
* 113676437: midasin-like [K14572]
* 113671289: RNA-binding protein 28-like [K14573]
* 113666374: RNA-binding protein NOB1-like [K11883]
* 113681045: GTP-binding nuclear protein Ran [K07936]
* 113678597: exportin-1-like [K14290]
* 113671122: 60S ribosomal export protein NMD3-like [K07562]
* 113674180: nuclear RNA export factor 1-like isoform X1 [K14284]
* 113668562: NTF2-related export protein 2-like [K14285]
* 113674046: eukaryotic translation initiation factor 6-like [K03264]
* 113670267: ribosome maturation protein SBDS-like [K14574]
* 113670109: elongation factor-like GTPase 1 [K14536; EC 3.6.5.-]
* 113684982: large subunit GTPase 1 homolog [K14539; EC 3.6.1.-]
* 113671324: ATPase family protein 2 homolog isoform X1 [K14575]
* 113682322: adenylate kinase isoenzyme 6-like [K18532; EC 2.7.4.3]
* 113679369: serine/threonine-protein kinase RIO1-like [K07178; EC 2.7.11.1]
* 113682283: serine/threonine-protein kinase rio2-like isoform X1 [K07179; EC 2.7.11.1]
* 113681587: 5S ribosomal RNA [K01981]
* 113685235: small nucleolar RNA U3 [K14483]
